# Chromatin organisation > post-translational histone modification > histone acetylation > NuA4 histone acetyltransferase complex > assembly platform > platform component EAF1

Organism: Vanilla planifolia
Source: MapMan bin assignment (PLAZA 5.0)

Genes assigned to this bin (4):
HPP92_000545, HPP92_002819, HPP92_000535, HPP92_000536

Identifier: 12.3.1.1.2.1
Parent bin: Chromatin organisation > post-translational histone modification > histone acetylation > NuA4 histone acetyltransferase complex > assembly platform
